# Vesicle trafficking > ER export trafficking > Coat protein II (COPII) coatomer machinery > coat protein recruiting > small GTPase (Sar1)

Organism: Triticum dicoccoides
Source: MapMan bin assignment (PLAZA 5.0)

Genes assigned to this bin (8):
- LOC119268065 (GTP-binding protein SAR1A-like)
- LOC119275912 (GTP-binding protein SAR1A-like)
- LOC119300081 (GTP-binding protein SAR1A)
- TRIDC3AG023970
- TRIDC3BG027900
- TRIDC5BG015760
- TRIDC7AG048430
- TRIDC7BG032490

Identifier: 22.1.1.2.1
Parent bin: Vesicle trafficking > ER export trafficking > Coat protein II (COPII) coatomer machinery > coat protein recruiting
